Organism: Paracoccus lichenicola. Proteins placed by automatic annotation (unreviewed entries).

Member: enoyl-[acyl-carrier-protein] reductase (NADH) (EC 1.3.1.9). Genes: fabI (GIY56_04395, A0A6L6HK37), GIY56_01850 (A0A6L6HP06)
  a 2,3-saturated acyl-[ACP] + NAD(+) = a (2E)-enoyl-[ACP] + NADH + H(+) [RHEA:10240]
Member: beta-ketoacyl-[acyl-carrier-protein] synthase III (EC 2.3.1.180). Genes: fabH (GIY56_07110, A0A6L6HP12)
  malonyl-[ACP] + acetyl-CoA + H(+) = 3-oxobutanoyl-[ACP] + CO2 + CoA [RHEA:12080]
Member: 3-hydroxyacyl-[acyl-carrier-protein] dehydratase (EC 4.2.1.59). Genes: fabA (GIY56_01840, A0A6L6HIR0)
  a (3R)-hydroxyacyl-[ACP] = a (2E)-enoyl-[ACP] + H2O [RHEA:13097]
Member: 3-oxoacyl-[acyl-carrier-protein] reductase (EC 1.1.1.100). Genes: fabG (GIY56_07565, A0A6L6HPA9)
  a (3R)-hydroxyacyl-[ACP] + NADP(+) = a 3-oxoacyl-[ACP] + NADPH + H(+) [RHEA:17397]
Member: beta-ketoacyl-[acyl-carrier-protein] synthase I (EC 2.3.1.41); beta-ketoacyl-[acyl-carrier-protein] synthase II (EC 2.3.1.179). Genes: fabF (GIY56_05260, A0A6L6HN53)
  a fatty acyl-[ACP] + malonyl-[ACP] + H(+) = a 3-oxoacyl-[ACP] + holo-[ACP] + CO2 [RHEA:22836]
  (9Z)-hexadecenoyl-[ACP] + malonyl-[ACP] + H(+) = 3-oxo-(11Z)-octadecenoyl-[ACP] + holo-[ACP] + CO2 [RHEA:55040]
Other members. Genes: accB (GIY56_03655, A0A6L6HMB6), acpP (GIY56_07560, A0A6L6HPA7)

Pathway: fatty acid biosynthesis (lipid metabolism) in Paracoccus lichenicola.
